Protein modification > cysteine disulfide formation > endoplasmic reticulum > protein disulfide isomerase (PDI-L)
Amborella trichopoda, MapMan bin assignment (PLAZA 5.0)

Identifier: 18.12.1.4
Parent bin: Protein modification > cysteine disulfide formation > endoplasmic reticulum

Genes assigned to this bin (3):
- ATR0115G017
- ATR0138G015
- ATR0315G157
